Caprolactam degradation - Lysobacter sp. TY2-98
KEGG pathway lyt00930
Organism: Lysobacter sp. TY2-98 (Prokaryotes > Bacteria > other Gammaproteobacteria > Lysobacter)
Genes are placed on KEGG's reference pathway by orthology. The organism may not use every step.
Class: Metabolism > Xenobiotics biodegradation and metabolism

[Reactions]
- 5-Carboxy-2-pentenoyl-CoA => (3S)-3-Hydroxyadipyl-CoA. 5-Carboxy-2-pentenoyl-CoA + H2O <=> (3S)-3-Hydroxyadipyl-CoA (R06942, EC 4.2.1.17). Catalysed by 3-hydroxyacyl-CoA dehydrogenase / enoyl-CoA hydratase / 3-hydroxybutyryl-CoA epimerase: DWG18_08445.
- (3S)-3-Hydroxyadipyl-CoA => 3-Oxoadipyl-CoA. (3S)-3-Hydroxyadipyl-CoA + NAD+ <=> 3-Oxoadipyl-CoA + NADH + H+ (R06941, EC 1.1.1.35). Catalysed by 3-hydroxyacyl-CoA dehydrogenase / enoyl-CoA hydratase / 3-hydroxybutyryl-CoA epimerase: DWG18_08445.
